MapMan bin: Cell cycle organisation > mitosis and meiosis > meiotic recombination > meiotic exit
Species: Lolium perenne
Database: MapMan bin assignment (PLAZA 5.0)
Identifier: 13.3.5.6
Parent bin: Cell cycle organisation > mitosis and meiosis > meiotic recombination
Child terms with annotated genes: Cell cycle organisation > mitosis and meiosis > meiotic recombination > meiotic exit > meiotic exit regulator (MS5/TDM1) (1)

Cell cycle organisation > mitosis and meiosis > meiotic recombination > meiotic exit > meiotic exit regulator (MS5/TDM1) (1):
- V3.Lp_chr5_0G17510
